Pathway: Ubiquinone and other terpenoid-quinone biosynthesis - Bacteroides difficilis
KEGG pathway bds00130
Organism: Bacteroides difficilis (Prokaryotes > Bacteria > Bacteroidota > Bacteroides)
Genes are placed on KEGG's reference pathway by orthology. The organism may not use every step.
Only part of this genome's gene assignments is listed here.
Class: Metabolism > Metabolism of cofactors and vitamins

Ubiquinone (UQ), also called coenzyme Q, and plastoquinone (PQ) are electron carriers in oxidative phosphorylation and photosynthesis, respectively. The quinoid nucleus of ubiquinone is derived from the shikimate pathway; 4-hydroxybenzoate is directly formed from chorismate in bacteria, while it can be formed from either chorismate or tyrosine in yeast. The following biosynthesis of terpenoid moiety involves reactions of prenylation, decarboxylation, and three hydroxylations alternating with three methylations. The order of these reactions are somewhat different between bacteria and yeast. Phylloquinone (vitamin K1), menaquinone (vitamin K2), and tocopherol (vitamin E) are fat-soluble vitamins. Phylloquinone is a compound present in all photosynthetic plants serving as a cofactor for photosystem I-mediated electron transport. Menaquinone is an obligatory component of the electron-transfer pathway in bacteria.

Reactions
  Isochorismate => 2-Succinyl-5-enolpyruvyl-6-hydroxy-3-cyclohexene-1-carboxylate. Isochorismate + 2-Oxoglutarate <=> 2-Succinyl-5-enolpyruvyl-6-hydroxy-3-cyclohexene-1-carboxylate + CO2 (R08165, EC 2.2.1.9). Catalysed by 2-succinyl-5-enolpyruvyl-6-hydroxy-3-cyclohexene-1-carboxylate synthase: menD (ACNOGP_18815).
  2-Succinylbenzoyl-CoA <=> 1,4-Dihydroxy-2-naphthoyl-CoA. 2-Succinylbenzoyl-CoA <=> 1,4-Dihydroxy-2-naphthoyl-CoA + H2O (R07263, EC 4.1.3.36). Catalysed by naphthoate synthase: menB (ACNOGP_18810).
